Atrazine degradation - Comamonas squillarum
KEGG pathway csqu00791
Organism: Comamonas squillarum (Prokaryotes > Bacteria > Betaproteobacteria > Comamonas)
The steps and any description are KEGG's general ones. This genome's genes are matched to them by orthology.
Only part of this genome's gene assignments is listed here.
Class: Metabolism > Xenobiotics biodegradation and metabolism

[Reactions]
- Urea => CO2. Urea + H2O <=> CO2 + 2 Ammonia (R00131, EC 3.5.1.5). Catalysed by urease subunit alpha: ureC (N4T19_21285).
- Urea => HCO3-. Urea + 2 H2O <=> HCO3- + 2 Ammonia (R13420, EC 3.5.1.5). Catalysed by urease subunit alpha: ureC.
